Pentose phosphate pathway in Gordonia polyisoprenivorans VH2

Class: Carbohydrate degradation. Proteins placed by automatic annotation (unreviewed entries).

Sub-pathway: D-glyceraldehyde 3-phosphate and beta-D-fructose 6-phosphate from D-ribose 5-phosphate and D-xylulose 5-phosphate (non-oxidative stage)
Step 2 of 3: transaldolase (EC 2.2.1.2). Genes: tal (GPOL_c22840, H6N1J5)
  D-sedoheptulose 7-phosphate + D-glyceraldehyde 3-phosphate = D-erythrose 4-phosphate + beta-D-fructose 6-phosphate [RHEA:17053]

Sub-pathway: D-ribulose 5-phosphate from D-glucose 6-phosphate (oxidative stage)
Step 1 of 3: glucose-6-phosphate dehydrogenase (NADP(+)) (EC 1.1.1.49); glucose-6-phosphate dehydrogenase [NAD(P)(+)] (EC 1.1.1.363). Genes: zwf1 (GPOL_c22830, H6N0V1)
  D-glucose 6-phosphate + NADP(+) = 6-phospho-D-glucono-1,5-lactone + NADPH + H(+) [RHEA:15841]
Step 2 of 3: 6-phosphogluconolactonase (EC 3.1.1.31). Genes: pgl (GPOL_c22810, H6N0U9)
  6-phospho-D-glucono-1,5-lactone + H2O = 6-phospho-D-gluconate + H(+) [RHEA:12556]
Step 3 of 3: phosphogluconate dehydrogenase (NADP(+)-dependent, decarboxylating) (EC 1.1.1.44). Genes: GPOL_174p00850 (H6N559)
  6-phospho-D-gluconate + NADP(+) = D-ribulose 5-phosphate + CO2 + NADPH [RHEA:10116]
